Slc2a8
Organism: Mus musculus (translated from human by orthology)
Identifier: Q9JIF3
Protein name: Solute carrier family 2, facilitated glucose transporter member 8

Regulation collected from pathway and interaction resources:
1. Ar (Androgen receptor) regulates transcription of Slc2a8 [HTRIdb; PMID 20610535]